A KEGG organism pathway
Organism: Capnocytophaga haemolytica (Prokaryotes > Bacteria > Bacteroidota > Capnocytophaga)
Derived from the reference map by orthology, which does not show that the pathway is active here.

Reaction sequence 1 (genes listed for only part of it):
(1) Chorismate <=> Isochorismate (R01717, EC 5.4.4.2). Catalysed by isochorismate synthase: AXF12_07480.
(2) Isochorismate => 2-Succinyl-5-enolpyruvyl-6-hydroxy-3-cyclohexene-1-carboxylate. Isochorismate + 2-Oxoglutarate <=> 2-Succinyl-5-enolpyruvyl-6-hydroxy-3-cyclohexene-1-carboxylate + CO2 (R08165, EC 2.2.1.9). Catalysed by 2-succinyl-5-enolpyruvyl-6-hydroxy-3-cyclohexene-1-carboxylate synthase: AXF12_08195.
(3) 2-Succinyl-5-enolpyruvyl-6-hydroxy-3-cyclohexene-1-carboxylate => (1R,6R)-6-Hydroxy-2-succinylcyclohexa-2,4-diene-1-carboxylate. Reaction R08166. No gene is listed for this step.
(4) (1R,6R)-6-Hydroxy-2-succinylcyclohexa-2,4-diene-1-carboxylate => 2-Succinylbenzoate. Reaction R04031. No gene is listed for this step.
(5) 2-Succinylbenzoate => 2-Succinylbenzoyl-CoA. ATP + 2-Succinylbenzoate + CoA <=> AMP + Diphosphate + 2-Succinylbenzoyl-CoA (R04030, EC 6.2.1.26). Catalysed by o-succinylbenzoate---CoA ligase: AXF12_05430.
(6) 2-Succinylbenzoyl-CoA <=> 1,4-Dihydroxy-2-naphthoyl-CoA. 2-Succinylbenzoyl-CoA <=> 1,4-Dihydroxy-2-naphthoyl-CoA + H2O (R07263, EC 4.1.3.36). Catalysed by naphthoate synthase: AXF12_00100.
(7) 1,4-Dihydroxy-2-naphthoyl-CoA => 1,4-Dihydroxy-2-naphthoate. 1,4-Dihydroxy-2-naphthoyl-CoA + H2O <=> 1,4-Dihydroxy-2-naphthoate + CoA (R07262, EC 3.1.2.28). Catalysed by 1,4-dihydroxy-2-naphthoyl-CoA hydrolase: AXF12_07260.
(8) 1,4-Dihydroxy-2-naphthoate + all-trans-Polyprenyl diphosphate => Demethylmenaquinol. all-trans-Polyprenyl diphosphate + 1,4-Dihydroxy-2-naphthoate <=> Demethylmenaquinol + Diphosphate + CO2 (R10757, EC 2.5.1.74). Catalysed by 1,4-dihydroxy-2-naphthoate polyprenyltransferase: AXF12_02385.
(9) Demethylmenaquinol => Menaquinol. Demethylmenaquinol + S-Adenosyl-L-methionine <=> Menaquinol + S-Adenosyl-L-homocysteine (R09736, EC 2.1.1.163). Catalysed by demethylmenaquinone methyltransferase / 2-methoxy-6-polyprenyl-1,4-benzoquinol methylase: AXF12_10750.

Further reactions:
* 2-Methoxy-6-all-trans-polyprenyl-1,4-benzoquinol => 5-Methoxy-2-methyl-3-(all-trans-polyprenyl)benzene-1,4-diol. S-Adenosyl-L-methionine + 2-Methoxy-6-all-trans-polyprenyl-1,4-benzoquinol <=> S-Adenosyl-L-homocysteine + 5-Methoxy-2-methyl-3-(all-trans-polyprenyl)benzene-1,4-diol (R09737, EC 2.1.1.201). Catalysed by demethylmenaquinone methyltransferase / 2-methoxy-6-polyprenyl-1,4-benzoquinol methylase: AXF12_10750.
* 2-Polyprenyl-6-methoxy-1,4-benzoquinone + S-Adenosyl-L-methionine <=> 2-Polyprenyl-3-methyl-6-methoxy-1,4-benzoquinone + S-Adenosyl-L-homocysteine (R08774). Catalysed by demethylmenaquinone methyltransferase / 2-methoxy-6-polyprenyl-1,4-benzoquinol methylase: AXF12_10750.

This pathway is Ubiquinone and other terpenoid-quinone biosynthesis - Capnocytophaga haemolytica.
KEGG pathway chg00130
Class: Metabolism > Metabolism of cofactors and vitamins
